Organism: Vibrio alginolyticus NBRC 15630 = ATCC 17749. Proteins placed by automatic annotation (unreviewed entries).

Sub-pathway: (S)-dihydroorotate from bicarbonate
Step 1 of 3: carbamoyl-phosphate synthase (glutamine-hydrolyzing) (EC 6.3.5.5); glutaminase (EC 3.5.1.2). Genes: carA (N646_2625, A0A2I3CEK0)
  hydrogencarbonate + L-glutamine + 2 ATP + H2O = carbamoyl phosphate + L-glutamate + 2 ADP + phosphate + 2 H(+) [RHEA:18633]
  L-glutamine + H2O = L-glutamate + NH4(+) [RHEA:15889]
Step 1 of 3: carbamoyl-phosphate synthase (glutamine-hydrolyzing) (EC 6.3.5.5); carbamoyl-phosphate synthase (ammonia) (EC 6.3.4.16). Genes: carB (N646_2626, A0A2I3CEI6)
  hydrogencarbonate + L-glutamine + 2 ATP + H2O = carbamoyl phosphate + L-glutamate + 2 ADP + phosphate + 2 H(+) [RHEA:18633]
  hydrogencarbonate + NH4(+) + 2 ATP = carbamoyl phosphate + 2 ADP + phosphate + 2 H(+) [RHEA:18029]
Step 2 of 3: aspartate carbamoyltransferase (EC 2.1.3.2). Genes: pyrB (N646_1746, A0A2I3CAZ4)
  carbamoyl phosphate + L-aspartate = N-carbamoyl-L-aspartate + phosphate + H(+) [RHEA:20013]
Step 3 of 3: dihydroorotase (EC 3.5.2.3). Genes: pyrC (N646_3100, A0A2I3CIL3)
  (S)-dihydroorotate + H2O = N-carbamoyl-L-aspartate + H(+) [RHEA:24296]

Sub-pathway: orotate from (S)-dihydroorotate (quinone route)
Step 1 of 1: dihydroorotate dehydrogenase (quinone) (EC 1.3.5.2). Genes: pyrD (N646_0627, A0A2I3C4J5)
  (S)-dihydroorotate + a quinone = orotate + a quinol [RHEA:30187]

Sub-pathway: UMP from orotate
Step 1 of 2: orotate phosphoribosyltransferase (EC 2.4.2.10). Genes: pyrE (N646_2368, A0A2I3CE18)
  orotidine 5'-phosphate + diphosphate = orotate + 5-phospho-alpha-D-ribose 1-diphosphate [RHEA:10380]
Step 2 of 2: orotidine-5'-phosphate decarboxylase (EC 4.1.1.23). Genes: pyrF (N646_1101, A0A2I3C768)
  orotidine 5'-phosphate + H(+) = UMP + CO2 [RHEA:11596]

Pathway: UMP biosynthesis via de novo pathway (pyrimidine metabolism) in Vibrio alginolyticus NBRC 15630 = ATCC 17749.
